Organism: Glycine soja
Source: PlantRegMap (part 3 of 8)
Method: promoter scan with the factor's binding motif, no further support

Genes with the motif in their promoter, continued:
glysoja_007299, glysoja_034362, glysoja_050255, glysoja_022684, glysoja_042275, glysoja_018991, glysoja_004607, glysoja_038395, glysoja_036628, glysoja_006683, glysoja_045570, glysoja_002814, glysoja_048177, glysoja_047687, glysoja_005023, glysoja_025718, glysoja_036568, glysoja_029738, glysoja_009385, glysoja_002812, glysoja_004240, glysoja_017470, glysoja_027585, glysoja_026887, glysoja_013413,
glysoja_011119, glysoja_031512, glysoja_018528, glysoja_043197, glysoja_004432, glysoja_043240, glysoja_033494, glysoja_005509, glysoja_010221, glysoja_028148, glysoja_002883, glysoja_015045, glysoja_023097, glysoja_044555, glysoja_039942, glysoja_041795, glysoja_039723, glysoja_033447, glysoja_017331, glysoja_012004, glysoja_005830, glysoja_004585, glysoja_016794, glysoja_005295, glysoja_011184,
glysoja_028200, glysoja_047685, glysoja_031428, glysoja_047066, glysoja_026888, glysoja_018543, glysoja_043239, glysoja_003896, glysoja_038168, glysoja_040628, glysoja_026054, glysoja_047134, glysoja_034577, glysoja_041050, glysoja_027542, glysoja_045362, glysoja_031971, glysoja_036381, glysoja_029570, glysoja_043814, glysoja_039555, glysoja_016482, glysoja_016034, glysoja_015672, glysoja_015376,
glysoja_014966, glysoja_049946, glysoja_021960, glysoja_019643, glysoja_000647, glysoja_024588, glysoja_006206, glysoja_040449, glysoja_036886, glysoja_029633, glysoja_011886, glysoja_009260, glysoja_035219, glysoja_028834, glysoja_028469, glysoja_030100, glysoja_050011, glysoja_020115, glysoja_008905, glysoja_009072, glysoja_046589, glysoja_039698, glysoja_039759, glysoja_024997, glysoja_043233,
glysoja_018455, glysoja_005325, glysoja_029646, glysoja_046373, glysoja_016695, glysoja_007405, glysoja_032453, glysoja_036737, glysoja_016761, glysoja_016424, glysoja_016944, glysoja_029512, glysoja_035858, glysoja_047244, glysoja_016004, glysoja_043181, glysoja_038650, glysoja_041032, glysoja_019379, glysoja_024844, glysoja_001490, glysoja_006555, glysoja_020555, glysoja_007365, glysoja_014838,
glysoja_038593, glysoja_032406, glysoja_043737, glysoja_047824, glysoja_008869, glysoja_004250, glysoja_027758, glysoja_049108, glysoja_016581, glysoja_011773, glysoja_015644, glysoja_039450, glysoja_025326, glysoja_012585, glysoja_019109, glysoja_021757, glysoja_021015, glysoja_023807, glysoja_046721, glysoja_023602, glysoja_010769, glysoja_028386, glysoja_035337, glysoja_007575, glysoja_037804,
glysoja_046997, glysoja_004456, glysoja_005012, glysoja_018078, glysoja_040520, glysoja_039264, glysoja_007871, glysoja_044402, glysoja_047913, glysoja_015042, glysoja_032847, glysoja_050062, glysoja_010145, glysoja_012000, glysoja_029821, glysoja_012413, glysoja_020600, glysoja_002150, glysoja_015896, glysoja_031768, glysoja_011495, glysoja_016926, glysoja_011033, glysoja_022962, glysoja_045271,
glysoja_042754, glysoja_001651, glysoja_035297, glysoja_015121, glysoja_030897, glysoja_002463, glysoja_001623, glysoja_033793, glysoja_018798, glysoja_027552, glysoja_006892, glysoja_038716, glysoja_031977, glysoja_004261, glysoja_028947, glysoja_018294, glysoja_029919, glysoja_029347, glysoja_036300, glysoja_025478, glysoja_000365, glysoja_010576, glysoja_007872, glysoja_013107, glysoja_033779,
glysoja_035006, glysoja_018010, glysoja_008337, glysoja_043897, glysoja_019000, glysoja_028221, glysoja_038035, glysoja_024512, glysoja_040535, glysoja_027914, glysoja_017640, glysoja_001019, glysoja_037237, glysoja_024521, glysoja_044927, glysoja_024698, glysoja_020171, glysoja_021385, glysoja_041008, glysoja_015089, glysoja_003334, glysoja_028110, glysoja_015171, glysoja_037648, glysoja_031681,
glysoja_047667, glysoja_021601, glysoja_049362, glysoja_036070, glysoja_035961, glysoja_025192, glysoja_021275, glysoja_049727, glysoja_019969, glysoja_037535, glysoja_020491, glysoja_037272, glysoja_041911, glysoja_044878, glysoja_040307, glysoja_021907, glysoja_005111, glysoja_009566, glysoja_007401, glysoja_020394, glysoja_000884, glysoja_007698, glysoja_047868, glysoja_003503, glysoja_025944,
glysoja_026086, glysoja_013789, glysoja_025570, glysoja_025629, glysoja_009081, glysoja_036152, glysoja_002312, glysoja_018367, glysoja_048861, glysoja_033255, glysoja_034283, glysoja_017283, glysoja_024041, glysoja_005563, glysoja_000314, glysoja_044966, glysoja_016737, glysoja_011448, glysoja_030051, glysoja_035752, glysoja_043072, glysoja_042732, glysoja_036056, glysoja_027267, glysoja_027226,
glysoja_027422, glysoja_041812, glysoja_000493, glysoja_006337, glysoja_001824, glysoja_022180, glysoja_046180, glysoja_026190, glysoja_042641, glysoja_038695, glysoja_031653, glysoja_039804, glysoja_027845, glysoja_023284, glysoja_018487, glysoja_036883, glysoja_012035, glysoja_028239, glysoja_033176, glysoja_012070, glysoja_045416, glysoja_004649, glysoja_042116, glysoja_002391, glysoja_007743,
glysoja_038538, glysoja_042581, glysoja_022194, glysoja_036489, glysoja_030644, glysoja_014264, glysoja_001024, glysoja_012581, glysoja_020985, glysoja_013527, glysoja_023567, glysoja_004884, glysoja_029588, glysoja_001119, glysoja_014088, glysoja_012786, glysoja_043182, glysoja_001323, glysoja_038980, glysoja_008980, glysoja_031367, glysoja_036922, glysoja_007821, glysoja_030538, glysoja_027967,
glysoja_004743, glysoja_011386, glysoja_039762, glysoja_024115, glysoja_047942, glysoja_011990, glysoja_048676, glysoja_020084, glysoja_015278, glysoja_000211, glysoja_014671, glysoja_004712, glysoja_009803, glysoja_005920, glysoja_024586, glysoja_019233, glysoja_038142, glysoja_017658, glysoja_028245, glysoja_014512, glysoja_029564, glysoja_033069, glysoja_029860, glysoja_048688, glysoja_029725,
glysoja_010739, glysoja_029561, glysoja_042052, glysoja_044883, glysoja_025843, glysoja_016037, glysoja_045299, glysoja_013261, glysoja_034769, glysoja_041636, glysoja_002649, glysoja_041680, glysoja_002560, glysoja_010227, glysoja_014599, glysoja_005450, glysoja_041634, glysoja_048215, glysoja_004915, glysoja_024549, glysoja_025644, glysoja_010484, glysoja_041529, glysoja_025423, glysoja_030411,
glysoja_026966, glysoja_009843, glysoja_023516, glysoja_007574, glysoja_036496, glysoja_049146, glysoja_038806, glysoja_025895, glysoja_020551, glysoja_043522, glysoja_014252, glysoja_029560, glysoja_031225, glysoja_007682, glysoja_043297, glysoja_034687, glysoja_012541, glysoja_050024, glysoja_037680, glysoja_022320, glysoja_046455, glysoja_040383, glysoja_044135, glysoja_039641, glysoja_020694,
glysoja_047386, glysoja_030121, glysoja_047972, glysoja_042945, glysoja_035729, glysoja_002556, glysoja_015820, glysoja_028511, glysoja_040719, glysoja_019192, glysoja_007066, glysoja_038786, glysoja_017644, glysoja_048052, glysoja_045296, glysoja_014629, glysoja_009386, glysoja_045722, glysoja_014013, glysoja_033307, glysoja_029784, glysoja_005956, glysoja_049348, glysoja_008923, glysoja_037319,
glysoja_032179, glysoja_034857, glysoja_042756, glysoja_041786, glysoja_031963, glysoja_005127, glysoja_026642, glysoja_010543, glysoja_029356, glysoja_011966, glysoja_025853, glysoja_003185, glysoja_034616, glysoja_033376, glysoja_007411, glysoja_015179, glysoja_013577, glysoja_025661, glysoja_004748, glysoja_032683, glysoja_020624, glysoja_029761, glysoja_015694, glysoja_005211, glysoja_008957,
glysoja_003893, glysoja_031299, glysoja_023340, glysoja_033322, glysoja_032655, glysoja_019806, glysoja_028073, glysoja_043626, glysoja_012500, glysoja_032272, glysoja_044630, glysoja_049304, glysoja_003353, glysoja_039121, glysoja_005996, glysoja_039522, glysoja_027551, glysoja_043493, glysoja_006551, glysoja_026388, glysoja_036755, glysoja_044939, glysoja_020385, glysoja_039447, glysoja_006956,
glysoja_037079, glysoja_021521, glysoja_011814, glysoja_034731, glysoja_014172, glysoja_048545, glysoja_025618, glysoja_047878, glysoja_016601, glysoja_021056, glysoja_039433, glysoja_026323, glysoja_022124, glysoja_039182, glysoja_002778, glysoja_037466, glysoja_022708, glysoja_049200, glysoja_009357, glysoja_046268, glysoja_006190, glysoja_026567, glysoja_047963, glysoja_032309, glysoja_005148,
glysoja_020916, glysoja_002422, glysoja_014335, glysoja_049462, glysoja_019968, glysoja_025027, glysoja_009158, glysoja_044350, glysoja_049230, glysoja_012174, glysoja_012204, glysoja_033158, glysoja_048113, glysoja_030954, glysoja_040226, glysoja_011133, glysoja_049629, glysoja_029089, glysoja_015339, glysoja_005071, glysoja_017765, glysoja_019333, glysoja_034132, glysoja_005933, glysoja_037941,
glysoja_007325, glysoja_002833, glysoja_036351, glysoja_015746, glysoja_007886, glysoja_047285, glysoja_013038, glysoja_005108, glysoja_002954, glysoja_044859, glysoja_027473, glysoja_009968, glysoja_046775, glysoja_035985, glysoja_000504, glysoja_021132, glysoja_024609, glysoja_001164, glysoja_027063, glysoja_022161, glysoja_047618, glysoja_027364, glysoja_035518, glysoja_017445, glysoja_002082,
glysoja_015619, glysoja_009867, glysoja_021622, glysoja_038023, glysoja_008960, glysoja_013383, glysoja_002294, glysoja_006826, glysoja_010667, glysoja_048647, glysoja_046863, glysoja_034079, glysoja_041096, glysoja_022559, glysoja_041807, glysoja_040855, glysoja_021550, glysoja_017096, glysoja_004255, glysoja_039485, glysoja_036700, glysoja_004979, glysoja_036144, glysoja_044120, glysoja_005685,
glysoja_022671, glysoja_022957, glysoja_021355, glysoja_032538, glysoja_002492, glysoja_008930, glysoja_029649, glysoja_032337, glysoja_015392, glysoja_001792, glysoja_013198, glysoja_023461, glysoja_001856, glysoja_015911, glysoja_037311, glysoja_029157, glysoja_038732, glysoja_027569, glysoja_042552, glysoja_034121, glysoja_026770, glysoja_013898, glysoja_036266, glysoja_044010, glysoja_021507,
glysoja_038283, glysoja_004289, glysoja_019422, glysoja_042511, glysoja_009559, glysoja_049634, glysoja_034212, glysoja_027644, glysoja_012862, glysoja_026812, glysoja_033804, glysoja_024839, glysoja_045408, glysoja_031083, glysoja_005997, glysoja_007183, glysoja_035290, glysoja_030696, glysoja_019606, glysoja_021901, glysoja_035053, glysoja_041287, glysoja_040010, glysoja_049601, glysoja_010611,
glysoja_024951, glysoja_047128, glysoja_036497, glysoja_032320, glysoja_042855, glysoja_001318, glysoja_029626, glysoja_049431, glysoja_048336, glysoja_036626, glysoja_045884, glysoja_015799, glysoja_004682, glysoja_029617, glysoja_025704, glysoja_025841, glysoja_036337, glysoja_021613, glysoja_043974, glysoja_032968, glysoja_005028, glysoja_002781, glysoja_029967, glysoja_030704, glysoja_001373,
glysoja_027101, glysoja_045113, glysoja_036635, glysoja_036746, glysoja_006628, glysoja_010033, glysoja_041762, glysoja_045035, glysoja_032989, glysoja_032182, glysoja_038215, glysoja_047264, glysoja_004519, glysoja_032692, glysoja_039007, glysoja_017246, glysoja_002799, glysoja_035882, glysoja_048026, glysoja_037267, glysoja_004606, glysoja_032721, glysoja_019189, glysoja_024631, glysoja_034753,
glysoja_012880, glysoja_014302, glysoja_003335, glysoja_031995, glysoja_038727, glysoja_040803, glysoja_041183, glysoja_021686, glysoja_016422, glysoja_003208, glysoja_020460, glysoja_009764, glysoja_044741, glysoja_005439, glysoja_006326, glysoja_032557, glysoja_002342, glysoja_023508, glysoja_004459, glysoja_038014, glysoja_013638, glysoja_043498, glysoja_016628, glysoja_040924, glysoja_041596,
glysoja_046763, glysoja_043516, glysoja_026602, glysoja_043953, glysoja_039384, glysoja_045424, glysoja_014769, glysoja_015526, glysoja_018258, glysoja_017010, glysoja_020024, glysoja_031671, glysoja_013735, glysoja_005045, glysoja_041893, glysoja_033975, glysoja_024379, glysoja_046615, glysoja_013338, glysoja_008106, glysoja_006295, glysoja_046649, glysoja_039250, glysoja_008389, glysoja_000749,
glysoja_018731, glysoja_011961, glysoja_039621, glysoja_020781, glysoja_008371, glysoja_049112, glysoja_001181, glysoja_028175, glysoja_032749, glysoja_035189, glysoja_044163, glysoja_013358, glysoja_018666, glysoja_018664, glysoja_033713, glysoja_009095, glysoja_035767, glysoja_006395, glysoja_037583, glysoja_045798, glysoja_030556, glysoja_033897, glysoja_021704, glysoja_000690, glysoja_007735,
glysoja_020237, glysoja_002825, glysoja_041062, glysoja_038613, glysoja_033581, glysoja_046064, glysoja_043664, glysoja_045559, glysoja_025778, glysoja_049563, glysoja_039137, glysoja_005457, glysoja_022697, glysoja_027157, glysoja_004377, glysoja_014539, glysoja_029911, glysoja_048031, glysoja_034096, glysoja_018023, glysoja_030028, glysoja_035994, glysoja_029756, glysoja_015113, glysoja_003832,
glysoja_022875, glysoja_023861, glysoja_001763, glysoja_002682, glysoja_005460, glysoja_000915, glysoja_033426, glysoja_028888, glysoja_016140, glysoja_021587, glysoja_050097, glysoja_049157, glysoja_009668, glysoja_025482, glysoja_014523, glysoja_046686, glysoja_046999, glysoja_005949, glysoja_022790, glysoja_049884, glysoja_007442, glysoja_001964, glysoja_004916, glysoja_018397, glysoja_046167,
glysoja_048018, glysoja_007905, glysoja_021817, glysoja_001267, glysoja_035405, glysoja_018469, glysoja_006168, glysoja_041258, glysoja_009753, glysoja_049153, glysoja_042873, glysoja_031017, glysoja_006348, glysoja_006776, glysoja_021114, glysoja_001957, glysoja_038560, glysoja_010465, glysoja_027274, glysoja_006160, glysoja_027515, glysoja_011370, glysoja_023101, glysoja_004551, glysoja_013928,
glysoja_046258, glysoja_000401, glysoja_032465, glysoja_017199, glysoja_042766, glysoja_034727, glysoja_009552, glysoja_025821, glysoja_032647, glysoja_048059, glysoja_020203, glysoja_002009, glysoja_015260, glysoja_002899, glysoja_029585, glysoja_036958, glysoja_010705, glysoja_035400, glysoja_016848, glysoja_018623, glysoja_001412, glysoja_024131, glysoja_033335, glysoja_021255, glysoja_014266,
glysoja_003820, glysoja_014853, glysoja_046047, glysoja_041477, glysoja_029686, glysoja_020335, glysoja_034836, glysoja_021590, glysoja_016681, glysoja_007826, glysoja_013286, glysoja_025940, glysoja_016278, glysoja_000171, glysoja_040830, glysoja_042513, glysoja_033009, glysoja_007300, glysoja_029525, glysoja_015645, glysoja_034134, glysoja_004597, glysoja_034116, glysoja_018769, glysoja_012239,
glysoja_043135, glysoja_008674, glysoja_030610, glysoja_033033, glysoja_001724, glysoja_034189, glysoja_023104, glysoja_017716, glysoja_026897, glysoja_007270, glysoja_017652, glysoja_039001, glysoja_042574, glysoja_036490, glysoja_012285, glysoja_006487, glysoja_017011, glysoja_001359, glysoja_003230, glysoja_034570, glysoja_031930, glysoja_007289, glysoja_010864, glysoja_036255, glysoja_017068,
glysoja_000276, glysoja_006759, glysoja_017029, glysoja_001133, glysoja_026753, glysoja_012913, glysoja_023847, glysoja_002499, glysoja_022090, glysoja_016203, glysoja_021872, glysoja_017540, glysoja_033811, glysoja_029647, glysoja_023333, glysoja_027752, glysoja_020955, glysoja_011213, glysoja_008299, glysoja_028236, glysoja_037985, glysoja_023827, glysoja_037445, glysoja_024243, glysoja_026197,
glysoja_011389, glysoja_001040, glysoja_005424, glysoja_021655, glysoja_008395, glysoja_045475, glysoja_009536, glysoja_039334, glysoja_027698, glysoja_035375, glysoja_009111, glysoja_043447, glysoja_050139, glysoja_038997, glysoja_017922, glysoja_050256, glysoja_042149, glysoja_019664, glysoja_012073, glysoja_017251, glysoja_018352, glysoja_036282, glysoja_006709, glysoja_040039, glysoja_006694,
glysoja_034679, glysoja_034234, glysoja_038268, glysoja_046571, glysoja_041343, glysoja_046680, glysoja_040793, glysoja_033241, glysoja_029175, glysoja_021616, glysoja_009391, glysoja_005079, glysoja_012997, glysoja_045008, glysoja_001340, glysoja_004158, glysoja_000153, glysoja_050042, glysoja_012366, glysoja_015070, glysoja_018351, glysoja_035537, glysoja_007318, glysoja_044519, glysoja_027445,
glysoja_038186, glysoja_019112, glysoja_049394, glysoja_009057, glysoja_017713, glysoja_000882, glysoja_008953, glysoja_038070, glysoja_021857, glysoja_025697, glysoja_048157, glysoja_008404, glysoja_027203, glysoja_014180, glysoja_038978, glysoja_038483, glysoja_018790, glysoja_005308, glysoja_022149, glysoja_033734, glysoja_027589, glysoja_027044, glysoja_045962, glysoja_036535, glysoja_032786,
glysoja_018452, glysoja_018334, glysoja_017832, glysoja_005905, glysoja_005795, glysoja_046463, glysoja_041359, glysoja_045459, glysoja_031746, glysoja_028338, glysoja_010129, glysoja_025910, glysoja_027271, glysoja_016110, glysoja_033262, glysoja_002169, glysoja_049339, glysoja_043125, glysoja_020618, glysoja_026845, glysoja_040777, glysoja_037838, glysoja_038626, glysoja_018276, glysoja_031513,
glysoja_006088, glysoja_032059, glysoja_034572, glysoja_017169, glysoja_032293, glysoja_005743, glysoja_020982, glysoja_006185, glysoja_016827, glysoja_029808, glysoja_032727, glysoja_033612, glysoja_024370, glysoja_021442, glysoja_041051, glysoja_041389, glysoja_002871, glysoja_044016, glysoja_020046, glysoja_028599, glysoja_034566, glysoja_001038, glysoja_005863, glysoja_018634, glysoja_041320,
glysoja_033419, glysoja_016458, glysoja_038661, glysoja_005613, glysoja_048561, glysoja_046315, glysoja_024129, glysoja_024745, glysoja_008767, glysoja_010134, glysoja_042666, glysoja_046317, glysoja_021646, glysoja_049043, glysoja_007077, glysoja_010331, glysoja_037624, glysoja_024533, glysoja_032217, glysoja_021816, glysoja_014503, glysoja_038558, glysoja_010573, glysoja_041213, glysoja_009207,
glysoja_030054, glysoja_011782, glysoja_041597, glysoja_037625, glysoja_027805, glysoja_049790, glysoja_007730, glysoja_045326, glysoja_015348, glysoja_043544, glysoja_005544, glysoja_027609, glysoja_026833, glysoja_049049, glysoja_003178, glysoja_031246, glysoja_034642, glysoja_011055, glysoja_020577, glysoja_018839, glysoja_032277, glysoja_009029, glysoja_020183, glysoja_042422, glysoja_000160,
glysoja_028522, glysoja_018499, glysoja_003072, glysoja_015994, glysoja_048465, glysoja_029998, glysoja_042814, glysoja_021139, glysoja_017401, glysoja_017329, glysoja_044736, glysoja_043970, glysoja_007090, glysoja_021223, glysoja_046216, glysoja_046377, glysoja_039024, glysoja_024236, glysoja_049938, glysoja_021905, glysoja_001156, glysoja_024576, glysoja_039370, glysoja_014273, glysoja_010189,
glysoja_046052, glysoja_017147, glysoja_048795, glysoja_007310, glysoja_028378, glysoja_037188, glysoja_006893, glysoja_046845, glysoja_043846, glysoja_006148, glysoja_043698, glysoja_048134, glysoja_040817, glysoja_019772, glysoja_046215, glysoja_019373, glysoja_013215, glysoja_032766, glysoja_010547, glysoja_005793, glysoja_002721, glysoja_033910, glysoja_038339, glysoja_022360, glysoja_046539,
glysoja_012241, glysoja_016134, glysoja_014925, glysoja_043554, glysoja_029825, glysoja_044747, glysoja_005173, glysoja_004270, glysoja_041226, glysoja_016831, glysoja_032205, glysoja_045621, glysoja_011921, glysoja_008857, glysoja_024608, glysoja_027531, glysoja_011685, glysoja_032830, glysoja_007459, glysoja_024007, glysoja_029929, glysoja_032624, glysoja_017469, glysoja_044603, glysoja_041889,
glysoja_024670, glysoja_006332, glysoja_029368, glysoja_048429, glysoja_047184, glysoja_021202, glysoja_008715, glysoja_008203, glysoja_028156, glysoja_046469, glysoja_031504, glysoja_002076, glysoja_043172, glysoja_002285, glysoja_018482, glysoja_044191, glysoja_042023, glysoja_016836, glysoja_003518, glysoja_025673, glysoja_018735, glysoja_001628, glysoja_040423, glysoja_034502, glysoja_033543,
glysoja_034732, glysoja_015859, glysoja_031921, glysoja_022775, glysoja_031351, glysoja_027879, glysoja_015549, glysoja_049700, glysoja_008114, glysoja_003254, glysoja_016055, glysoja_001600, glysoja_026793, glysoja_040567, glysoja_036845, glysoja_016629, glysoja_023121, glysoja_021239, glysoja_039143, glysoja_031508, glysoja_020701, glysoja_006904, glysoja_014258, glysoja_045561, glysoja_038157,
glysoja_018225, glysoja_038634, glysoja_021060, glysoja_018404, glysoja_009631, glysoja_024378, glysoja_037739, glysoja_019647, glysoja_030509, glysoja_014999, glysoja_029530, glysoja_001115, glysoja_045908, glysoja_023929, glysoja_026282, glysoja_024245, glysoja_047163, glysoja_046107, glysoja_044250, glysoja_048879, glysoja_043808, glysoja_003014, glysoja_023442, glysoja_026362, glysoja_009261,
glysoja_024191, glysoja_006342, glysoja_041262, glysoja_049247, glysoja_023848, glysoja_047523, glysoja_018197, glysoja_026855, glysoja_007583, glysoja_043568, glysoja_015762, glysoja_042705, glysoja_002855, glysoja_016510, glysoja_001834, glysoja_001708, glysoja_026920, glysoja_038717, glysoja_014875, glysoja_041394, glysoja_041356, glysoja_038039, glysoja_048535, glysoja_036952, glysoja_047374,
glysoja_021389, glysoja_003750, glysoja_017088, glysoja_031037, glysoja_049537, glysoja_041578, glysoja_007909, glysoja_041468, glysoja_040353, glysoja_047421, glysoja_036364, glysoja_014647, glysoja_032715, glysoja_004652, glysoja_047624, glysoja_047553, glysoja_049616, glysoja_019692, glysoja_032256, glysoja_036200, glysoja_037786, glysoja_026687, glysoja_046868, glysoja_029033, glysoja_048850,
glysoja_042776, glysoja_004078, glysoja_038062, glysoja_005186, glysoja_027894, glysoja_032100, glysoja_006450, glysoja_003983, glysoja_000486, glysoja_047395, glysoja_019342, glysoja_001236, glysoja_018520, glysoja_023518, glysoja_036750, glysoja_033000, glysoja_039685, glysoja_023733, glysoja_003923, glysoja_047286, glysoja_016596, glysoja_004525, glysoja_048699, glysoja_028927, glysoja_020486,
glysoja_037279, glysoja_014718, glysoja_029186, glysoja_003837, glysoja_000678, glysoja_045418, glysoja_022195, glysoja_041472, glysoja_021063, glysoja_022764, glysoja_001091, glysoja_038945, glysoja_000724, glysoja_001967, glysoja_009287, glysoja_008038, glysoja_005662, glysoja_025674, glysoja_027430, glysoja_043037, glysoja_019546, glysoja_026661, glysoja_046428, glysoja_048433, glysoja_048437,
glysoja_026440, glysoja_014444, glysoja_029335, glysoja_047086, glysoja_026995, glysoja_004207, glysoja_027636, glysoja_005731, glysoja_026926, glysoja_035888, glysoja_025559, glysoja_039430, glysoja_004730, glysoja_045651, glysoja_007056, glysoja_027399, glysoja_039195, glysoja_042245, glysoja_030698, glysoja_012178, glysoja_001891, glysoja_034206, glysoja_006768, glysoja_016886, glysoja_011944,
glysoja_003585, glysoja_024431, glysoja_049032, glysoja_025216, glysoja_046234, glysoja_034468, glysoja_046576, glysoja_035801, glysoja_045439, glysoja_003810, glysoja_014938, glysoja_043257, glysoja_018145, glysoja_035719, glysoja_029834, glysoja_041086, glysoja_040364, glysoja_018052, glysoja_038312, glysoja_015611, glysoja_009301, glysoja_002666, glysoja_049894, glysoja_031520, glysoja_018660,
glysoja_028450, glysoja_029906, glysoja_049030, glysoja_031938, glysoja_033081, glysoja_029418, glysoja_024749, glysoja_032910, glysoja_045470, glysoja_000755, glysoja_024109, glysoja_025936, glysoja_038851, glysoja_009610, glysoja_021150, glysoja_037507, glysoja_017589, glysoja_032423, glysoja_028296, glysoja_014553, glysoja_014702, glysoja_032040, glysoja_043273, glysoja_019414, glysoja_022137,
glysoja_049782, glysoja_005985, glysoja_048358, glysoja_036018, glysoja_030811, glysoja_013379, glysoja_049294, glysoja_002591, glysoja_039206, glysoja_045310, glysoja_030162, glysoja_014145, glysoja_035932, glysoja_033570, glysoja_026173, glysoja_032419, glysoja_003582, glysoja_015528, glysoja_004334, glysoja_046471, glysoja_047429, glysoja_005355, glysoja_042159, glysoja_048625, glysoja_025475,
glysoja_019559, glysoja_011905, glysoja_034110, glysoja_041621, glysoja_003228, glysoja_029084, glysoja_032856, glysoja_020542, glysoja_025023, glysoja_011756, glysoja_047629, glysoja_005300, glysoja_033564, glysoja_026097, glysoja_029382, glysoja_048487, glysoja_040044, glysoja_046271, glysoja_022523, glysoja_022356, glysoja_026252, glysoja_039541, glysoja_031858, glysoja_044793, glysoja_028764,
glysoja_044015, glysoja_037503, glysoja_034532, glysoja_030979, glysoja_018395, glysoja_031476, glysoja_037508, glysoja_029509, glysoja_020454, glysoja_013209, glysoja_004041, glysoja_045223, glysoja_037318, glysoja_046481, glysoja_005401, glysoja_035705, glysoja_040939, glysoja_016549, glysoja_003198, glysoja_005948, glysoja_043363, glysoja_016433, glysoja_014954, glysoja_011037, glysoja_028339,
glysoja_033210, glysoja_003236, glysoja_032366, glysoja_047736, glysoja_003117, glysoja_015206, glysoja_013171, glysoja_011551, glysoja_035584, glysoja_001153, glysoja_044154, glysoja_041263, glysoja_018513, glysoja_037085, glysoja_034653, glysoja_020055, glysoja_038638, glysoja_028149, glysoja_023968, glysoja_023170, glysoja_033363, glysoja_009600, glysoja_024519, glysoja_005900, glysoja_004769,
glysoja_040356, glysoja_033692, glysoja_049288, glysoja_004591, glysoja_010216, glysoja_048364, glysoja_020654, glysoja_025813, glysoja_047723, glysoja_033615, glysoja_027483, glysoja_006236, glysoja_047765, glysoja_038111, glysoja_007989, glysoja_026458, glysoja_015728, glysoja_032620, glysoja_027005, glysoja_022640, glysoja_050263, glysoja_028143, glysoja_019404, glysoja_004975, glysoja_012898,
glysoja_010501, glysoja_040320, glysoja_037209, glysoja_046563, glysoja_023169, glysoja_047775, glysoja_004211, glysoja_000398, glysoja_034430, glysoja_000399, glysoja_048090, glysoja_015047, glysoja_016969, glysoja_018268, glysoja_022705, glysoja_013850, glysoja_019888, glysoja_041219, glysoja_046095, glysoja_028265, glysoja_030404, glysoja_034217, glysoja_014620, glysoja_036850, glysoja_003269,
glysoja_022259, glysoja_049773, glysoja_029192, glysoja_043966, glysoja_041624, glysoja_018476, glysoja_030067, glysoja_017934, glysoja_042066, glysoja_020723, glysoja_011111, glysoja_016951, glysoja_012253, glysoja_011786, glysoja_035662, glysoja_047267, glysoja_001376, glysoja_038802, glysoja_021542, glysoja_045016, glysoja_027511, glysoja_008465, glysoja_006677, glysoja_035021, glysoja_006534,
glysoja_035439, glysoja_033789, glysoja_016022, glysoja_007508, glysoja_008979, glysoja_011980, glysoja_019972, glysoja_025244, glysoja_047014, glysoja_020060, glysoja_016961, glysoja_002794, glysoja_005819, glysoja_002695, glysoja_003066, glysoja_010625, glysoja_026857, glysoja_042682, glysoja_032788, glysoja_011535, glysoja_025106, glysoja_039096, glysoja_044913, glysoja_028601, glysoja_003742,
glysoja_012832, glysoja_000986, glysoja_037461, glysoja_033075, glysoja_023222, glysoja_006891, glysoja_032934, glysoja_047510, glysoja_031922, glysoja_020276, glysoja_026268, glysoja_035691, glysoja_047959, glysoja_020750, glysoja_026149, glysoja_007096, glysoja_045731, glysoja_028734, glysoja_015270, glysoja_008733, glysoja_033558, glysoja_011431, glysoja_045530, glysoja_006196, glysoja_009685,
glysoja_044587, glysoja_008661, glysoja_041515, glysoja_050017, glysoja_037178, glysoja_035757, glysoja_039267, glysoja_027979, glysoja_042590, glysoja_036843, glysoja_032447, glysoja_037309, glysoja_004302, glysoja_037814, glysoja_023179, glysoja_038792, glysoja_007461, glysoja_023988, glysoja_024102, glysoja_023836, glysoja_014645, glysoja_008624, glysoja_035523, glysoja_016142, glysoja_036374,
glysoja_002079, glysoja_008847, glysoja_002077, glysoja_016199, glysoja_025837, glysoja_034685, glysoja_017659, glysoja_035051, glysoja_001872, glysoja_024118, glysoja_026165, glysoja_029271, glysoja_011469, glysoja_011749, glysoja_011496, glysoja_031014, glysoja_000320, glysoja_006472, glysoja_003017, glysoja_009557, glysoja_036011, glysoja_039805, glysoja_027818, glysoja_017769, glysoja_004639,
glysoja_023923, glysoja_023633, glysoja_036188, glysoja_046588, glysoja_027343, glysoja_022455, glysoja_044037, glysoja_000283, glysoja_033908, glysoja_038796, glysoja_042300, glysoja_050223, glysoja_007847, glysoja_047392, glysoja_032203, glysoja_021785, glysoja_036829, glysoja_049906, glysoja_037839, glysoja_027094, glysoja_005473, glysoja_004079, glysoja_034313, glysoja_022552, glysoja_035905,
glysoja_047808, glysoja_037047, glysoja_003377, glysoja_010223, glysoja_012931, glysoja_043624, glysoja_036791, glysoja_011063, glysoja_015133, glysoja_036995, glysoja_029553, glysoja_001710, glysoja_041033, glysoja_042992, glysoja_029782, glysoja_034118, glysoja_003290, glysoja_035630, glysoja_026496, glysoja_017443, glysoja_022128, glysoja_028395, glysoja_034406, glysoja_044692, glysoja_009360,
glysoja_048003, glysoja_022403, glysoja_002686, glysoja_017534, glysoja_043950, glysoja_020525, glysoja_000100, glysoja_026641, glysoja_001759, glysoja_003303, glysoja_015892, glysoja_005723, glysoja_029863, glysoja_020336, glysoja_000967, glysoja_023142, glysoja_010923, glysoja_022428, glysoja_035857, glysoja_010450, glysoja_031496, glysoja_028415, glysoja_016371, glysoja_030163, glysoja_014900,
glysoja_033820, glysoja_045277, glysoja_013825, glysoja_013474, glysoja_024868, glysoja_014212, glysoja_049356, glysoja_041882, glysoja_011203, glysoja_006642, glysoja_026698, glysoja_007894, glysoja_019852, glysoja_012967, glysoja_008959, glysoja_007387, glysoja_033770, glysoja_002018, glysoja_038153, glysoja_038424, glysoja_046661, glysoja_027176, glysoja_003772, glysoja_033728, glysoja_041292

Regulon: glysoja_042100 targets
